# Valine, leucine and isoleucine degradation - Limosilactobacillus oris
KEGG pathway lor00280
Organism: Limosilactobacillus oris (Prokaryotes > Bacteria > Bacilli > Limosilactobacillus)
Derived from the reference map by orthology, which does not show that the pathway is active here.
Class: Metabolism > Amino acid metabolism

[Reactions]
* L-Leucine <=> 4-Methyl-2-oxopentanoate. L-Leucine + 2-Oxoglutarate <=> 4-Methyl-2-oxopentanoate + L-Glutamate (R01090, EC 2.6.1.42). Catalysed by branched-chain amino acid aminotransferase: AYI71_07495.
* Enzyme N6-(dihydrolipoyl)lysine => Enzyme N6-(lipoyl)lysine. Enzyme N6-(dihydrolipoyl)lysine + NAD+ <=> Enzyme N6-(lipoyl)lysine + NADH + H+ (R07618, EC 1.8.1.4). Catalysed by dihydrolipoyl dehydrogenase: AYI71_13235.
* Acetyl-CoA <=> Acetoacetyl-CoA. 2 Acetyl-CoA <=> CoA + Acetoacetyl-CoA (R00238, EC 2.3.1.9). Catalysed by acetyl-CoA C-acetyltransferase: AYI71_05155, AYI71_14010.
* Acetyl-CoA + Acetoacetyl-CoA => (S)-3-Hydroxy-3-methylglutaryl-CoA. (S)-3-Hydroxy-3-methylglutaryl-CoA + CoA <=> Acetyl-CoA + H2O + Acetoacetyl-CoA (R01978, EC 2.3.3.10). Catalysed by hydroxymethylglutaryl-CoA synthase: AYI71_00620, AYI71_05415.
* L-Valine <=> 3-Methyl-2-oxobutanoic acid. L-Valine + 2-Oxoglutarate <=> 3-Methyl-2-oxobutanoic acid + L-Glutamate (R01214, EC 2.6.1.42). Catalysed by branched-chain amino acid aminotransferase: AYI71_07495.
* L-Isoleucine <=> (S)-3-Methyl-2-oxopentanoic acid. L-Isoleucine + 2-Oxoglutarate <=> (S)-3-Methyl-2-oxopentanoic acid + L-Glutamate (R02199, EC 2.6.1.42). Catalysed by branched-chain amino acid aminotransferase: AYI71_07495.
